Siroheme biosynthesis in Pseudoxanthomonas broegbernensis

Class: Porphyrin-containing compound metabolism. Proteins placed by automatic annotation (unreviewed entries).

Sub-pathway: sirohydrochlorin from precorrin-2
Step 1 of 1: precorrin-2 dehydrogenase (EC 1.3.1.76). Genes: B1992_05935 (A0A7V8K7S4)
  precorrin-2 + NAD(+) = sirohydrochlorin + NADH + 2 H(+) [RHEA:15613]

Not placed at a step:
Other members. Genes: cobA (B1992_04940, A0A7V8K836), cobA (B1992_04075, A0A7V8K852)
